Phosphatidylserine biosynthesis in Nothoprocta ornata

Class: Phospholipid metabolism. Proteins placed by automatic annotation (unreviewed entries).

Member: L-serine-phosphatidylethanolamine phosphatidyltransferase (EC 2.7.8.29). Genes: Ptdss1 (NOTORN_R08203, A0A7K7AYS1)
  a 1,2-diacyl-sn-glycero-3-phosphoethanolamine + L-serine = a 1,2-diacyl-sn-glycero-3-phospho-L-serine + ethanolamine [RHEA:27606]
  a 1,2-diacyl-sn-glycero-3-phosphocholine + L-serine = a 1,2-diacyl-sn-glycero-3-phospho-L-serine + choline [RHEA:45088]
